Cytoskeleton organisation > microtubular network > microtubule Tubulin heterodimer formation > Augmin gamma-Tubulin Ring Complex recruiting complex > component AUG3
Arabidopsis thaliana, MapMan bin assignment (PLAZA 5.0)

Identifier: 20.1.2.2.3
Parent bin: Cytoskeleton organisation > microtubular network > microtubule Tubulin heterodimer formation > Augmin gamma-Tubulin Ring Complex recruiting complex

Genes assigned to this bin (1):
- AUG3 (HAUS augmin-like complex subunit)
